Linoleic acid metabolism - Artemia franciscana
KEGG pathway afra00591
Organism: Artemia franciscana (Eukaryotes > Animals > other Arthropods > Crustaceans)
Projected from a reference pathway through KEGG orthologs, so not all of it need apply to this organism.
Only part of this genome's gene assignments is listed here.
Class: Metabolism > Lipid metabolism

Reactions
- Phosphatidylcholine => Linoleate. Phosphatidylcholine + H2O <=> 1-Acyl-sn-glycero-3-phosphocholine + Linoleate (R07064, EC 3.1.1.4). Catalysed by secretory phospholipase A2: 136035317, GXIVsPLA2 (136036134), 136039940; HRAS-like suppressor 3: 136024879, 136026976, 136031722, 136033261.
- Linoleate => 9(10)-EpOME. Linoleate + Oxygen + NADPH + H+ <=> 9(10)-EpOME + NADP+ + H2O (R07055, EC 1.14.14.1). Catalysed by cytochrome P450 family 3 subfamily A: 136025343, 136025344, 136029452.
- Linoleate => 12(13)-EpOME. Linoleate + Oxygen + NADPH + H+ <=> 12(13)-EpOME + NADP+ + H2O (R07056, EC 1.14.14.1). Catalysed by cytochrome P450 family 3 subfamily A: 136025343, 136025344, 136029452.
